TRNA-queuosine biosynthesis in Komagataeibacter sucrofermentans

Class: tRNA modification. Proteins placed by automatic annotation (unreviewed entries).

Member: preQ1 synthase (EC 1.7.1.13). Genes: queF (CFR77_04585, A0A318QS97)
  7-aminomethyl-7-carbaguanine + 2 NADP(+) = 7-cyano-7-carbaguanine + 2 NADPH + 3 H(+) [RHEA:13409]
Member: tRNA-guanosine(34) preQ1 transglycosylase (EC 2.4.2.29). Genes: tgt (CFR77_10580, A0A318QFX5)
  7-aminomethyl-7-carbaguanine + guanosine(34) in tRNA = 7-aminomethyl-7-carbaguanosine(34) in tRNA + guanine [RHEA:24104]
Member: S-adenosylmethionine:tRNA ribosyltransferase-isomerase (EC 2.4.99.17). Genes: queA (CFR77_10575, A0A318QHE0)
  7-aminomethyl-7-carbaguanosine(34) in tRNA + S-adenosyl-L-methionine = epoxyqueuosine(34) in tRNA + adenine + L-methionine + 2 H(+) [RHEA:32155]
Member: epoxyqueuosine reductase (EC 1.17.99.6). Genes: queG (CFR77_10585, A0A318QFY4)
  epoxyqueuosine(34) in tRNA + AH2 = queuosine(34) in tRNA + A + H2O [RHEA:32159]
